gibberellin biosynthesis III (early C-13 hydroxylation)

Organism: Cajanus Cajan
Source: PigeonpeaCyc enzyme list, placed on PMN pathways by enzyme name (computationally predicted pathway/genome database)

Identifier: PWY-5035
Pathway class: Gibberellin biosynthesis
Linked pathways: gibberellin A12 -> GA12 biosynthesis
Evidence in the reference record: experimental

Summary (from the reference record of this pathway):
General Information: At the time of this review, 136 fully characterized gibberellins (starting with GA1 [PMID 5638147]) have been identified in more than a hundred vascular plant species, seven bacteria and seven fungi [PMID 11986764]. Of these gibberellins only a few have biological activity. Many of the GAs identified early in the history of the discovery of these hormones are the ones which possess the highest biological activity. These include GA1, GA3, GA4, GA5, GA6 and GA7. GA1 is the most active GA for stem elongation in Zea mays and Pisum sativum, while GA4 is the most active GA in Cucurbitaceae and in Arabidopsis thaliana. GA3 (gibberellic acid), on the other hand, has been identified in more than 40 plants and is the major GA in the fungus Gibberella fujikuroi. GA3 is used commercially to promote seed germination, stem elongation and fruit growth. In Lolium, GA5 and GA6 have been shown to enhance flowering, whilst GA1 and GA4 enhanced stem elongation [PMID 12475622]. Gibberellins are diterpenes which, in higher plants, are synthesized in the plastids from glyceraldehyde-3-phosphate and pyruvate via the isopentenyl diphosphate (IPP). They all have either 19 or 20 carbon units grouped into either four or five ring systems (see C20 skeleton and C19 skeleton, respectively). The fifth ring is a lactone ring. GAs containing a tetracyclic ent-gibberellane structure (C20 skeleton) are called C20-GAs, whereas GAs containing a pentacyclic 20-nor-ent-gibberellane structure (C19 skeleton) are called C19-GAs. C20-GAs do not usually have biological activity but can be metabolized to active C19-GAs (note that not all C19-GAs are bioactive). Gibberellins are believed to be synthesized in young tissues of the shoot and also the developing seed. It is uncertain whether young root tissues also produce gibberellins. There is also some evidence that leaves may be the source of some biosynthesis.Active gibberellins show many physiological effects, each depending on the type of gibberellin present as well as the species of plant. Some of the physiological processes stimulated by gibberellins are: i) stimulation of stem elongation by stimulating cell division and elongation, ii) stimulation of bolting/flowering in response to long days, iii) interruption of seed dormancy in plants requiring stratification or light to induce germination, iv) stimulation of enzyme production (α-amylases) in germinating cereal grains for mobilization of seed reserves, v) induction of maleness in dioecious flowers (sex expression), vi) parthenocarpic (seedless) fruit development, and vii) delay of senescence in leaves and citrus fruits. Certain commercial chemicals which are used to stunt growth do so in part because they block the synthesis of gibberellins. Some of these chemicals are phosphon D, amo-1618, cycocel, ancymidol and paclobutrazol (more inhibitors of GA biosynthesis can be found in ). During active growth, the plant will maintain gibberellin homeostasis by metabolizing most gibberellins by rapid hydroxylation to inactive conjugates. Active gibberellin A3 is degraded much slower which helps to explain the symptoms observed in the disease bakanae caused by the rice pathogen Gibberella fujikuroi. This pathogen produces large amounts of GA3 which it secretes. Inactive conjugates might be stored or translocated via the phloem and xylem before their release (activation) at the proper time and in the proper tissue. This Pathway: GA12, the first true gibberellin is synthesized in plastids (see GA12 biosynthesis). It is then further oxidized in the cytosol to a wide range of gibberellins. Depending on the sequence of hydroxylation at the 3β- and 13-positions, parallel pathways branch from GA12 to the C19-GAs, the number and prevalence of these branch pathways varying from species to species. The presence of the early 13-hydroxylation branch pathway, a pathway originating from GA12 via GA53 and leading to the hydroxylated C19 GA1 has been demonstrated in many species including maize, rice, pea and Arabidopsis thaliana [PMID 10557253, 11117879, 9154988, 7630935]. Enzymes: The reactions of this pathway are catalyzed by 2-oxoglutarate-dependent dioxygenases. The first step of this pathway is performed by a gibberellin 13-hydroxylase which to date has not been identified in any of the plant species studied. This elusive enzyme allows for the conversion of GA12 to GA53. The following enzyme of this pathway, gibberellin 20-oxidase, catalyzes the removal of C-20, thereby forming the C19-skeleton in GA20. This enzyme performs the sequential oxidation of C-20 to the alcohol and aldehyde, followed by the removal of the C atom through formation of the 4, 10-lactone ring. The alcohol intermediate (GA44) must be in its open lactone form (free alcohol) to be catalyzed by the enzyme. It is however extracted from plants in its closed δ-lactone form (GIBBERELLIN-44) which is no longer oxidized by GA20-oxidases. Although it is not certain whether this form occurs naturally in planta or is an artifact of the extraction procedure, it is interesting to note that spinach cell-free extracts contain an enzyme able to catalyze the conversion of the δ-lactone form to its free alcohol form. Additional oxidation reactions leading to the formation of growth-active GAs such as GA1 are performed by gibberellin 3-oxidases which, depending on the species, are varyingly regiospecific.

Reactions in order:
1. gibberellin A12 + a reduced [NADPH-hemoprotein reductase] + dioxygen => gibberellin A53 + an oxidized [NADPH-hemoprotein reductase] + H2O (EC 1.14.14; RXN1F-143)
   enzyme: gibberellin C13 oxidase, encoded by CAJAN_36975.1, CAJAN_23670.1
2. gibberellin A53 + 2-oxoglutarate + dioxygen => gibberellin44 (open lactone form) + CO2 + succinate (EC 1.14.11; RXN1F-167)
   enzyme: (gibberellin-53), 2-oxoglutarate:oxygen oxidoreductase, encoded by CAJAN_20592.1, CAJAN_20717.1, CAJAN_36815.1, CAJAN_42255.1, CAJAN_42256.1, CAJAN_38799.1, CAJAN_07433.1, CAJAN_07434.1, CAJAN_23537.1, CAJAN_23539.1, CAJAN_23541.1, CAJAN_39187.1, CAJAN_04115.1, CAJAN_29053.1, CAJAN_29054.1, CAJAN_29072.1
3. gibberellin44 (open lactone form) + 2-oxoglutarate + dioxygen => H2O + gibberellin A19 + succinate + CO2 (EC 1.14.11.12; RXN1F-168)
   enzyme: (gibberellin-44), 2-oxoglutarate:oxygen oxidoreductase, encoded by CAJAN_20592.1, CAJAN_20717.1, CAJAN_36815.1, CAJAN_42255.1, CAJAN_42256.1, CAJAN_38799.1, CAJAN_07433.1, CAJAN_07434.1, CAJAN_23537.1, CAJAN_23539.1, CAJAN_23541.1, CAJAN_39187.1, CAJAN_04115.1, CAJAN_29053.1, CAJAN_29054.1, CAJAN_29072.1
4. gibberellin A19 + 2-oxoglutarate + dioxygen => H+ + gibberellin A20 + 2 CO2 + succinate (EC 1.14.11; RXN1F-169)
   enzyme: (gibberellin-19), 2-oxoglutarate:oxygen oxidoreductase, encoded by CAJAN_20592.1, CAJAN_20717.1, CAJAN_42255.1, CAJAN_42256.1, CAJAN_38799.1, CAJAN_07433.1, CAJAN_07434.1, CAJAN_23537.1, CAJAN_39187.1, CAJAN_04115.1, CAJAN_29053.1, CAJAN_29054.1, CAJAN_29072.1
5. gibberellin A20 + 2-oxoglutarate + dioxygen => gibberellin A1 + succinate + CO2 (EC 1.14.11.15; RXN1F-170)
   no enzyme is linked to this step in the database
6. gibberellin A19 + 2-oxoglutarate + dioxygen => H+ + gibberellin A17 + succinate + CO2 (EC 1.14.11; RXN1F-101)
   no enzyme is linked to this step in the database
   follows step 3
7. H+ + gibberellin44 (open lactone form) + 2-oxoglutarate + dioxygen => gibberellin A38 + succinate + CO2 + H2O (EC 1.14.11; RXN-6524)
   no enzyme is linked to this step in the database
   follows step 2

Genes (18): CAJAN_36975.1, CAJAN_23670.1, CAJAN_20592.1, CAJAN_20717.1, CAJAN_36815.1, CAJAN_42255.1, CAJAN_42256.1, CAJAN_38799.1, CAJAN_07433.1, CAJAN_07434.1, CAJAN_23537.1, CAJAN_23539.1, CAJAN_23541.1, CAJAN_39187.1, CAJAN_04115.1, CAJAN_29053.1, CAJAN_29054.1, CAJAN_29072.1
